KDO(2)-lipid A biosynthesis in Gluconacetobacter tumulicola

Class: Glycolipid biosynthesis. Proteins placed by automatic annotation (unreviewed entries).

Other members. Genes: acpP (HLH29_00105, A0A7W4JAQ2)
